One subsystem of EMBL GEMs Tetrasphaera elongata Lp2, a genome-scale metabolic model of Tetrasphaera elongata Lp2: 81 reactions and 37 genes.
The model file names no subsystems; reactions are grouped by the subsystem or pathway that their identifiers have in BiGG, VMH, KEGG or MetaCyc, so a group may be only a fragment of its pathway.

1. 2-Acyl-sn-glycero-3-phosphoethanolamine (n-C12:0) transporter via facilitated diffusion (periplasm)
   2-Acyl-sn-glycero-3-phosphoethanolamine (n-C12:0) [periplasm] => 2-Acyl-sn-glycero-3-phosphoethanolamine (n-C12:0) [cytosol]

2. 2-Acyl-sn-glycero-3-phosphoethanolamine (n-C14:1) transporter via facilitated diffusion (periplasm)
   2-Acyl-sn-glycero-3-phosphoethanolamine (n-C14:1) [periplasm] => 2-Acyl-sn-glycero-3-phosphoethanolamine (n-C14:1) [cytosol]

3. 2-Acyl-sn-glycero-3-phosphoethanolamine (n-C16:0) transporter via facilitated diffusion (periplasm)
   2-Acyl-sn-glycero-3-phosphoethanolamine (n-C16:0) [periplasm] => 2-Acyl-sn-glycero-3-phosphoethanolamine (n-C16:0) [cytosol]

4. 2-Acyl-sn-glycero-3-phosphoethanolamine (n-C18:0) transporter via facilitated diffusion (periplasm)
   2-Acyl-sn-glycero-3-phosphoethanolamine (n-C18:0) [periplasm] => 2-Acyl-sn-glycero-3-phosphoethanolamine (n-C18:0) [cytosol]

5. 2-Acyl-sn-glycero-3-phosphoglycerol (n-C12:0) transporter via facilitated diffusion (periplasm)
   2-Acyl-sn-glycero-3-phosphoglycerol (n-C12:0) [periplasm] => 2-Acyl-sn-glycero-3-phosphoglycerol (n-C12:0) [cytosol]

6. 2-Acyl-sn-glycero-3-phosphoglycerol (n-C14:0) transporter via facilitated diffusion (periplasm)
   2-Acyl-sn-glycero-3-phosphoglycerol (n-C14:0) [periplasm] => 2-Acyl-sn-glycero-3-phosphoglycerol (n-C14:0) [cytosol]

7. 2-Acyl-sn-glycero-3-phosphoglycerol (n-C14:1) transporter via facilitated diffusion (periplasm)
   2-Acyl-sn-glycero-3-phosphoglycerol (n-C14:1) [periplasm] => 2-Acyl-sn-glycero-3-phosphoglycerol (n-C14:1) [cytosol]

8. 2-Acyl-sn-glycero-3-phosphoglycerol (n-C18:0) transporter via facilitated diffusion (periplasm)
   2-Acyl-sn-glycero-3-phosphoglycerol (n-C18:0) [periplasm] => 2-Acyl-sn-glycero-3-phosphoglycerol (n-C18:0) [cytosol]

9. H+/Isovalerate symport (periplasm)
   H+ [periplasm] + 3-Methylbutanoic acid [periplasm] => H+ [cytosol] + 3-Methylbutanoic acid [cytosol]
   Genes: WP_010850319.1

10. Na+/Isovalerate symport (periplasm)
   Sodium [periplasm] + 3-Methylbutanoic acid [periplasm] => Sodium [cytosol] + 3-Methylbutanoic acid [cytosol]
   Genes: WP_010850319.1

11. 4 hydroxyphenylacetate transport in via proton symport periplasm
   H+ [periplasm] + 4-Hydroxyphenylacetate [periplasm] => H+ [cytosol] + 4-Hydroxyphenylacetate [cytosol]
   Genes: WP_010850446.1

12. Acetate reversible transport via proton symport (periplasm)
   Acetate [periplasm] + H+ [periplasm] <=> Acetate [cytosol] + H+ [cytosol]
   Genes: WP_010850319.1

13. Na+/Acetate symport (periplasm)
   Acetate [periplasm] + Sodium [periplasm] <=> Acetate [cytosol] + Sodium [cytosol]
   Genes: WP_010850319.1

14. Adenine transport via proton symport (reversible) (periplasm)
   Adenine [periplasm] + H+ [periplasm] <=> Adenine [cytosol] + H+ [cytosol]
   Genes: WP_010851978.1

15. D-alanyl-D-alanine (DalaDala) transport via ABC system (periplasm)
   ATP [cytosol] + H2O [cytosol] + D-Alanyl-D-alanine [periplasm] => ADP [cytosol] + D-Alanyl-D-alanine [cytosol] + H+ [cytosol] + Phosphate [cytosol]
   Genes: (WP_010849267.1 and WP_010849268.1 and WP_010849269.1 and WP_010852136.1 and WP_040750537.1) or (WP_010849267.1 and WP_010849268.1 and WP_010849269.1 and WP_010852136.1 and WP_051369750.1)

16. L-arginine transport out via proton antiport (cytoplasm to periplasm)
   L-Arginine [cytosol] + H+ [periplasm] => H+ [cytosol] + L-Arginine [periplasm]
   Genes: WP_010849294.1

17. Arsenite transporter via sodium antiport (periplasm)
   Arsenite [cytosol] + Sodium [periplasm] => Sodium [cytosol] + Arsenite [periplasm]
   Genes: WP_010849746.1

18. L-asparate transport via proton symport (3 H) (periplasm)
   L-Aspartate [periplasm] + 3 H+ [periplasm] => L-Aspartate [cytosol] + 3 H+ [cytosol]
   Genes: WP_040750872.1

19. Butyrate transport via proton symport, reversible (periplasm)
   Butyrate (n-C4:0) [periplasm] + H+ [periplasm] <=> Butyrate (n-C4:0) [cytosol] + H+ [cytosol]
   Genes: WP_010850319.1

20. Butyrate transport via sodium symport (periplasm)
   Butyrate (n-C4:0) [periplasm] + Sodium [periplasm] => Butyrate (n-C4:0) [cytosol] + Sodium [cytosol]
   Genes: WP_010850319.1

21. L-Cysteinylglycine (Cys-Gly) transport via ABC system (periplasm)
   ATP [cytosol] + H2O [cytosol] + Cys-Gly [periplasm] => ADP [cytosol] + Cys-Gly [cytosol] + H+ [cytosol] + Phosphate [cytosol]
   Genes: (WP_010849267.1 and WP_010849268.1 and WP_010849269.1 and WP_010852136.1 and WP_040750537.1) or (WP_010849267.1 and WP_010849268.1 and WP_010849269.1 and WP_010852136.1 and WP_051369750.1)

22. Copper transport via ABC system (periplasm), EC 3.6.3.4
   ATP [cytosol] + H2O [cytosol] + Cu2+ [periplasm] => ADP [cytosol] + Cu2+ [cytosol] + H+ [cytosol] + Phosphate [cytosol]
   Genes: WP_010851177.1 and WP_010851179.1 and WP_040753357.1

23. D-alanine transport in via proton symport (periplasm)
   D-Alanine [periplasm] + H+ [periplasm] => D-Alanine [cytosol] + H+ [cytosol]

24. Iron (II) transport via ABC system (GTP) (periplasm)
   GTP [cytosol] + H2O [cytosol] + Fe2+ [periplasm] => Fe2+ [cytosol] + GDP [cytosol] + H+ [cytosol] + Phosphate [cytosol]
   Genes: WP_010849664.1

25. Iron (III) transport via ABC system (GTP) (periplasm)
   GTP [cytosol] + H2O [cytosol] + Fe3+ [periplasm] => Fe3+ [cytosol] + GDP [cytosol] + H+ [cytosol] + Phosphate [cytosol]
   Genes: WP_010849664.1

26. Enterochelin transport2 via ABC system periplasm
   ATP [cytosol] + Enterochelin [cytosol] + H2O [cytosol] => ADP [cytosol] + H+ [cytosol] + Phosphate [cytosol] + Enterochelin [periplasm]
   Genes: WP_010850295.1

27. Enterochelin transport (secretion)
   Enterochelin [cytosol] + H+ [periplasm] => H+ [cytosol] + Enterochelin [periplasm]
   Genes: WP_010850256.1

28. Fumarate transport via proton symport (3 H) (periplasm)
   Fumarate [periplasm] + 3 H+ [periplasm] => Fumarate [cytosol] + 3 H+ [cytosol]
   Genes: WP_040750872.1

29. Succinate:fumarate antiporter (periplasm)
   Succinate [cytosol] + Fumarate [periplasm] <=> Fumarate [cytosol] + Succinate [periplasm]
   Genes: WP_040750872.1

30. Succintate transport via proton symport (3 H) (periplasm)
   3 H+ [periplasm] + Succinate [periplasm] => 3 H+ [cytosol] + Succinate [cytosol]
   Genes: WP_040750872.1

31. Sn-glycerol-3-phosphoglycerol transport via ABC system (periplasm)
   ATP [cytosol] + H2O [cytosol] + Glycerophosphoglycerol [periplasm] => ADP [cytosol] + Glycerophosphoglycerol [cytosol] + H+ [cytosol] + Phosphate [cytosol]

32. D-gluconate transport via proton symport, reversible (periplasm)
   D-Gluconate [periplasm] + H+ [periplasm] <=> D-Gluconate [cytosol] + H+ [cytosol]
   Genes: WP_010849901.1

33. D-glucuronate transport via proton symport, reversible (periplasm)
   D-Glucuronate [periplasm] + H+ [periplasm] <=> D-Glucuronate [cytosol] + H+ [cytosol]
   Genes: WP_010849380.1

34. Glyceraldehyde facilitated diffusion (periplasm)
   D-Glyceraldehyde [periplasm] <=> D-Glyceraldehyde [cytosol]
   Genes: WP_010850097.1

35. Glycerol-3-phosphate : phosphate antiporter (periplasm)
   Phosphate [cytosol] + Glycerol 3-phosphate [periplasm] => Glycerol 3-phosphate [cytosol] + Phosphate [periplasm]

36. D-glycerate transport via proton symport, reversible (periplasm)
   (R)-Glycerate [periplasm] + H+ [periplasm] <=> (R)-Glycerate [cytosol] + H+ [cytosol]
   Genes: WP_010850735.1

37. Glycolate transport via proton symport, reversible (periplasm)
   Glycolate [periplasm] + H+ [periplasm] <=> Glycolate [cytosol] + H+ [cytosol]
   Genes: WP_010850073.1

38. Glycerol transport via channel (periplasm)
   Glycerol [cytosol] <=> Glycerol [periplasm]
   Genes: WP_010850097.1 (can also be spontaneous)

39. Glutathione export via ABC system (cytoplasm to periplasm)
   ATP [cytosol] + Reduced glutathione [cytosol] + H2O [cytosol] => ADP [cytosol] + H+ [cytosol] + Phosphate [cytosol] + Reduced glutathione [periplasm]
   Genes: WP_010851864.1

40. H2O transport via diffusion (periplasm)
   H2O [periplasm] <=> H2O [cytosol]
   Genes: WP_010849298.1 (can also be spontaneous)

41. Hexanoate transport via proton symport, reversible (periplasm)
   H+ [periplasm] + Hexanoate (n-C6:0) [periplasm] <=> H+ [cytosol] + Hexanoate (n-C6:0) [cytosol]

42. L-lysine transport out via proton antiport (cytoplasm to periplasm)
   L-Lysine [cytosol] + H+ [periplasm] => H+ [cytosol] + L-Lysine [periplasm]
   Genes: WP_010849294.1 or WP_010851081.1

43. Malate transport via proton symport (3 H) (periplasm)
   3 H+ [periplasm] + L-Malate [periplasm] => 3 H+ [cytosol] + L-Malate [cytosol]
   Genes: WP_040750872.1

44. Nitrate transport in via proton symport (periplasm)
   H+ [periplasm] + Nitrate [periplasm] => H+ [cytosol] + Nitrate [cytosol]
   Genes: WP_010850846.1

45. Phosphatidate transport via ABC system (n-C16:0, periplasm)
   ATP [cytosol] + H2O [cytosol] + 1,2-dihexadecanoyl-sn-glycerol 3-phosphate [cytosol] => ADP [cytosol] + H+ [cytosol] + Phosphate [cytosol] + 1,2-dihexadecanoyl-sn-glycerol 3-phosphate [periplasm]
   Genes: WP_010851534.1 or WP_084311182.1

46. Phosphatidate transport via ABC system (n-C18:1, periplasm)
   ATP [cytosol] + H2O [cytosol] + 1,2-dioctadec-11-enoyl-sn-glycerol 3-phosphate [cytosol] => ADP [cytosol] + H+ [cytosol] + Phosphate [cytosol] + 1,2-dioctadec-11-enoyl-sn-glycerol 3-phosphate [periplasm]
   Genes: WP_010851534.1 or WP_084311182.1

47. Phosphatidylethanolamine transport via ABC system (n-C12:0, periplasm)
   ATP [cytosol] + H2O [cytosol] + Phosphatidylethanolamine (didodecanoyl, n-C12:0) [cytosol] => ADP [cytosol] + H+ [cytosol] + Phosphate [cytosol] + Phosphatidylethanolamine (didodecanoyl, n-C12:0) [periplasm]
   Genes: WP_010849299.1 or WP_010851534.1 or WP_084311182.1

48. Phosphatidylethanolamine transport via ABC system (n-C14:0, periplasm)
   ATP [cytosol] + H2O [cytosol] + Phosphatidylethanolamine (ditetradecanoyl, n-C14:0) [cytosol] => ADP [cytosol] + H+ [cytosol] + Phosphate [cytosol] + Phosphatidylethanolamine (ditetradecanoyl, n-C14:0) [periplasm]
   Genes: WP_010851534.1 or WP_084311182.1

49. Phosphatidylethanolamine transport via ABC system (n-C14:1, periplasm)
   ATP [cytosol] + H2O [cytosol] + Phosphatidylethanolamine (ditetradec-7-enoyl, n-C14:1) [cytosol] => ADP [cytosol] + H+ [cytosol] + Phosphate [cytosol] + Phosphatidylethanolamine (ditetradec-7-enoyl, n-C14:1) [periplasm]
   Genes: WP_010851534.1 or WP_084311182.1

50. Phosphatidylethanolamine transport via ABC system (n-C16:0, periplasm)
   ATP [cytosol] + H2O [cytosol] + Phosphatidylethanolamine (dihexadecanoyl, n-C16:0) [cytosol] => ADP [cytosol] + H+ [cytosol] + Phosphate [cytosol] + Phosphatidylethanolamine (dihexadecanoyl, n-C16:0) [periplasm]
   Genes: WP_010849299.1 or WP_010851534.1 or WP_084311182.1

51. Phosphatidylethanolamine transport via ABC system (n-C16:1, periplasm)
   ATP [cytosol] + H2O [cytosol] + Phosphatidylethanolamine (dihexadec-9enoyl, n-C16:1) [cytosol] => ADP [cytosol] + H+ [cytosol] + Phosphate [cytosol] + Phosphatidylethanolamine (dihexadec-9enoyl, n-C16:1) [periplasm]
   Genes: WP_010849299.1 or WP_010851534.1 or WP_084311182.1

52. Phosphatidylethanolamine transport via ABC system (n-C18:0, periplasm)
   ATP [cytosol] + H2O [cytosol] + Phosphatidylethanolamine (dioctadecanoyl, n-C18:0) [cytosol] => ADP [cytosol] + H+ [cytosol] + Phosphate [cytosol] + Phosphatidylethanolamine (dioctadecanoyl, n-C18:0) [periplasm]
   Genes: WP_010849299.1 or WP_010851534.1 or WP_084311182.1

53. Phosphatidylethanolamine transport via ABC system (n-C18:1, periplasm)
   ATP [cytosol] + H2O [cytosol] + Phosphatidylethanolamine (dioctadec-11-enoyl, n-C18:1) [cytosol] => ADP [cytosol] + H+ [cytosol] + Phosphate [cytosol] + Phosphatidylethanolamine (dioctadec-11-enoyl, n-C18:1) [periplasm]
   Genes: WP_010849299.1 or WP_010851534.1 or WP_084311182.1

54. Phosphatidylglycerol transport via ABC system (n-C12:0, periplasm)
   ATP [cytosol] + H2O [cytosol] + Phosphatidylglycerol (didodecanoyl, n-C12:0) [cytosol] => ADP [cytosol] + H+ [cytosol] + Phosphate [cytosol] + Phosphatidylglycerol (didodecanoyl, n-C12:0) [periplasm]
   Genes: WP_010851534.1 or WP_084311182.1

55. Phosphatidylglycerol transport via ABC system (n-C14:0, periplasm)
   ATP [cytosol] + H2O [cytosol] + Phosphatidylglycerol (ditetradecanoyl, n-C14:0) [cytosol] => ADP [cytosol] + H+ [cytosol] + Phosphate [cytosol] + Phosphatidylglycerol (ditetradecanoyl, n-C14:0) [periplasm]
   Genes: WP_010851534.1 or WP_084311182.1

56. Phosphatidylglycerol transport via ABC system (n-C14:1, periplasm)
   ATP [cytosol] + H2O [cytosol] + Phosphatidylglycerol (ditetradec-7-enoyl, n-C14:1) [cytosol] => ADP [cytosol] + H+ [cytosol] + Phosphate [cytosol] + Phosphatidylglycerol (ditetradec-7-enoyl, n-C14:1) [periplasm]
   Genes: WP_010851534.1 or WP_084311182.1

57. Phosphatidylglycerol transport via ABC system (n-C16:0, periplasm)
   ATP [cytosol] + H2O [cytosol] + Phosphatidylglycerol (dihexadecanoyl, n-C16:0) [cytosol] => ADP [cytosol] + H+ [cytosol] + Phosphate [cytosol] + Phosphatidylglycerol (dihexadecanoyl, n-C16:0) [periplasm]
   Genes: WP_010851534.1 or WP_084311182.1

58. Phosphatidylglycerol transport via ABC system (n-C18:0, periplasm)
   ATP [cytosol] + H2O [cytosol] + Phosphatidylglycerol (dioctadecanoyl, n-C18:0) [cytosol] => ADP [cytosol] + H+ [cytosol] + Phosphate [cytosol] + Phosphatidylglycerol (dioctadecanoyl, n-C18:0) [periplasm]
   Genes: WP_010851534.1 or WP_084311182.1

59. Phosphatidylglycerol transport via ABC system (n-C18:1, periplasm)
   ATP [cytosol] + H2O [cytosol] + Phosphatidylglycerol (dioctadec-11-enoyl, n-C18:1) [cytosol] => ADP [cytosol] + H+ [cytosol] + Phosphate [cytosol] + Phosphatidylglycerol (dioctadec-11-enoyl, n-C18:1) [periplasm]
   Genes: WP_010851534.1 or WP_084311182.1

60. Phosphatidylglycerophosphate transport via ABC system (n-C16:0, periplasm)
   ATP [cytosol] + H2O [cytosol] + Phosphatidylglycerophosphate (dihexadecanoyl, n-C16:0) [cytosol] => ADP [cytosol] + H+ [cytosol] + Phosphate [cytosol] + Phosphatidylglycerophosphate (dihexadecanoyl, n-C16:0) [periplasm]
   Genes: WP_010849299.1 or WP_010851534.1 or WP_084311182.1

61. Protoheme transport via ABC system (periplasm), EC 3.6.3.41
   ATP [cytosol] + H2O [cytosol] + Protoheme [cytosol] => ADP [cytosol] + H+ [cytosol] + Phosphate [cytosol] + Protoheme [periplasm]

62. Inorganic diphosphatase (one proton translocation) (periplasm), EC 3.6.1.1
   H2O [cytosol] + Diphosphate [cytosol] => 2 Phosphate [cytosol] + H+ [periplasm]
   Genes: WP_010850298.1

63. H+/Propionate symporter (periplasm)
   H+ [periplasm] + Propionate (n-C3:0) [periplasm] => H+ [cytosol] + Propionate (n-C3:0) [cytosol]
   Genes: WP_010850319.1

64. Na+/Propionate symporter (periplasm)
   Sodium [periplasm] + Propionate (n-C3:0) [periplasm] => Sodium [cytosol] + Propionate (n-C3:0) [cytosol]
   Genes: WP_010850319.1

65. L-Prolinylglycine (Pro-Gly) transport via ABC system (periplasm)
   ATP [cytosol] + H2O [cytosol] + L-Prolinylglycine [periplasm] => ADP [cytosol] + H+ [cytosol] + Phosphate [cytosol] + L-Prolinylglycine [cytosol]
   Genes: (WP_010849267.1 and WP_010849268.1 and WP_010849269.1 and WP_010852136.1 and WP_040750537.1) or (WP_010849267.1 and WP_010849268.1 and WP_010849269.1 and WP_010852136.1 and WP_051369750.1)

66. Pyruvate reversible transport via proton symport (periplasm)
   H+ [periplasm] + Pyruvate [periplasm] <=> H+ [cytosol] + Pyruvate [cytosol]
   Genes: WP_010850319.1

67. Pyruvate transport via sodium symport
   Sodium [periplasm] + Pyruvate [periplasm] => Sodium [cytosol] + Pyruvate [cytosol]
   Genes: WP_010850319.1

68. Salmochelin S4 transport via ABC system periplasm
   ATP [cytosol] + H2O [cytosol] + Salmochelin-S4 [cytosol] => ADP [cytosol] + H+ [cytosol] + Phosphate [cytosol] + Salmochelin-S4 [periplasm]
   Genes: WP_010850295.1

69. D Tartrate facilitated transport periplasm
   D-tartrate [periplasm] <=> D-tartrate [cytosol]

70. L-threonine efflux transport via proton antiport (periplasm)
   L-Threonine [cytosol] + H+ [periplasm] => H+ [cytosol] + L-Threonine [periplasm]
   Genes: WP_010850897.1

71. Uracil transport in via proton symport (periplasm)
   H+ [periplasm] + Uracil [periplasm] => H+ [cytosol] + Uracil [cytosol]
   Genes: WP_010851571.1

72. Urea transport via facilitate diffusion (periplasm)
   Urea [periplasm] <=> Urea [cytosol]
   Genes: WP_010850097.1

73. Uridine transport in via proton symport (periplasm)
   H+ [periplasm] + Uridine [periplasm] <=> H+ [cytosol] + Uridine [cytosol]

74. Arsenate reversible transport via symport (periplasm)
   H+ [periplasm] + Arsenate [periplasm] <=> Arsenate [cytosol] + H+ [cytosol]
   Genes: WP_010851802.1

75. Arsenate transporter via sodium antiport (periplasm)
   Arsenate [cytosol] + Sodium [periplasm] => Sodium [cytosol] + Arsenate [periplasm]
   Genes: WP_010849746.1

76. D-arabinose transport via proton symport (periplasm)
   H+ [periplasm] + D Arabinose [periplasm] => H+ [cytosol] + D Arabinose [cytosol]

77. D-arabinose transport via proton antiport (periplasm)
   H+ [periplasm] + D Arabinose [cytosol] => H+ [cytosol] + D Arabinose [periplasm]
   Genes: WP_010851360.1

78. Lactose transport via proton aniport (periplasm)
   Lactose [cytosol] + H+ [periplasm] => H+ [cytosol] + Lactose [periplasm]
   Genes: WP_010850674.1

79. Lactose transport via proton symport (periplasm)
   H+ [periplasm] + Lactose [periplasm] <=> H+ [cytosol] + Lactose [cytosol]

80. Melibiose transport in via symport (periplasm)
   H+ [periplasm] + Melibiose [periplasm] => H+ [cytosol] + Melibiose [cytosol]
   Genes: WP_010851880.1

81. Melibiose transport in via antiport (periplasm)
   Melibiose [cytosol] + H+ [periplasm] => H+ [cytosol] + Melibiose [periplasm]

Subsystem: Transport, Inner Membrane